A KEGG organism pathway
Organism: Dolosigranulum pigrum (Prokaryotes > Bacteria > Bacilli > Dolosigranulum)
Genes are placed on KEGG's reference pathway by orthology. The organism may not use every step.

Genes:
dnaE (FNV33_06275): DNA polymerase III subunit alpha [K02337; EC 2.7.7.7]
FNV33_04630: PolC-type DNA polymerase III [K03763; EC 2.7.7.7]
dnaX (FNV33_01725): DNA polymerase III subunit gamma/tau [K02343; EC 2.7.7.7]
holB (FNV33_01750): DNA polymerase III subunit delta' [K02341; EC 2.7.7.7]
holA (FNV33_07755): DNA polymerase III subunit delta [K02340; EC 2.7.7.7]
dnaN (FNV33_00220): DNA polymerase III subunit beta [K02338; EC 2.7.7.7]
dnaB (FNV33_00285): replicative DNA helicase [K02314; EC 5.6.2.3]
FNV33_04900: DNA primase [K02316; EC 2.7.7.101]
ssb (FNV33_00265): single-stranded DNA-binding protein [K03111]
FNV33_02420: single-stranded DNA-binding protein [K03111]
FNV33_04485: ribonuclease HI family protein [K03469; EC 3.1.26.4]
FNV33_05140: ribonuclease HII [K03470; EC 3.1.26.4]
polA (FNV33_04165): DNA polymerase I [K02335; EC 2.7.7.7]
ligA (FNV33_05675): NAD-dependent DNA ligase LigA [K01972; EC 6.5.1.2]

The pathway described above: DNA replication - Dolosigranulum pigrum
KEGG pathway dpm03030
Class: Genetic Information Processing > Replication and repair
